Organism: Maribacter algarum (ex Zhang et al. 2020). Proteins placed by automatic annotation (unreviewed entries).

Member: molybdopterin molybdotransferase (EC 2.10.1.1). Genes: FEE95_18505 (A0A5S3PI02)
  adenylyl-molybdopterin + molybdate = Mo-molybdopterin + AMP + H(+) [RHEA:35047]
Member: GTP 3',8-cyclase (EC 4.1.99.22). Genes: moaA (FEE95_18500, A0A5S3PHZ0)
  GTP + AH2 + S-adenosyl-L-methionine = (8S)-3',8-cyclo-7,8-dihydroguanosine 5'-triphosphate + 5'-deoxyadenosine + L-methionine + A + H(+) [RHEA:49576]
Member: cyclic pyranopterin monophosphate synthase (EC 4.6.1.17). Genes: moaC (FEE95_18545, A0A5S3PI24)
  (8S)-3',8-cyclo-7,8-dihydroguanosine 5'-triphosphate = cyclic pyranopterin phosphate + diphosphate [RHEA:49580]

Pathway: molybdopterin biosynthesis (cofactor biosynthesis) in Maribacter algarum (ex Zhang et al. 2020).
